XMP biosynthesis via de novo pathway in Catalinimonas alkaloidigena

Class: Purine metabolism. Proteins placed by automatic annotation (unreviewed entries).

Sub-pathway: XMP from IMP
Step 1 of 1: IMP dehydrogenase (EC 1.1.1.205). Genes: guaB (SAMN05421823_108269, A0A1G9NEB6)
  IMP + NAD(+) + H2O = XMP + NADH + H(+) [RHEA:11708]
